Organism: Rhodophyticola porphyridii. Proteins placed by automatic annotation (unreviewed entries).

Sub-pathway: phosphatidylglycerol from CDP-diacylglycerol
Step 2 of 2: phosphatidylglycerophosphatase (EC 3.1.3.27). Genes: D9R08_13775 (A0A3L9YEL6)
  a 1,2-diacyl-sn-glycero-3-phospho-(1'-sn-glycero-3'-phosphate) + H2O = a 1,2-diacyl-sn-glycero-3-phospho-(1'-sn-glycerol) + phosphate [RHEA:33751]

Pathway: phosphatidylglycerol biosynthesis (phospholipid metabolism) in Rhodophyticola porphyridii.
